A KEGG organism pathway
Organism: Comamonas sediminis (Prokaryotes > Bacteria > Betaproteobacteria > Comamonas)
Genes are placed on KEGG's reference pathway by orthology. The organism may not use every step.

Reaction sequence 1
1) Acetyl-CoA + Oxaloacetate <=> Citrate. Citrate + CoA <=> Acetyl-CoA + H2O + Oxaloacetate (R00351, EC 2.3.3.1, 2.3.3.5). Catalysed by citrate synthase: ACQYWY_05960, ACQYWY_07680, ACQYWY_22910; 2-methylcitrate synthase: prpC (ACQYWY_01340).
2) Citrate <=> cis-Aconitate. Citrate <=> cis-Aconitate + H2O (R01325, EC 4.2.1.3). Catalysed by aconitate hydratase 2 / 2-methylisocitrate dehydratase: acnB (ACQYWY_22965); aconitate hydratase A / 2-methylisocitrate dehydratase: ACQYWY_22230.
3) cis-Aconitate <=> Isocitrate. Isocitrate <=> cis-Aconitate + H2O (R01900, EC 4.2.1.3). Catalysed by aconitate hydratase 2 / 2-methylisocitrate dehydratase: acnB; aconitate hydratase A / 2-methylisocitrate dehydratase: ACQYWY_22230.
4) Isocitrate => Glyoxylate. Isocitrate <=> Succinate + Glyoxylate (R00479, EC 4.1.3.1). Catalysed by isocitrate/methylisocitrate lyase: aceA (ACQYWY_05410).
5) Acetyl-CoA + Glyoxylate <=> (S)-Malate. (S)-Malate + CoA <=> Acetyl-CoA + H2O + Glyoxylate (R00472, EC 2.3.3.9). Catalysed by malate synthase: ACQYWY_13395.
6) (S)-Malate <=> Oxaloacetate. (S)-Malate + NAD+ <=> Oxaloacetate + NADH + H+ (R00342, EC 1.1.1.37). Catalysed by malate dehydrogenase: ACQYWY_22945.

Reaction sequence 2 (genes listed for only part of it)
1) Propanoyl-CoA => (S)-Methylmalonyl-CoA. ATP + Propanoyl-CoA + HCO3- <=> ADP + Orthophosphate + (S)-Methylmalonyl-CoA (R01859, EC 6.4.1.3). Catalysed by propionyl-CoA carboxylase alpha subunit: accC (ACQYWY_03785); propionyl-CoA carboxylase beta subunit: ACQYWY_03795; acetyl-CoA/propionyl-CoA/long-chain acyl-CoA carboxylase, biotin carboxylase, biotin carboxyl carrier protein: ACQYWY_15655.
2) (S)-Methylmalonyl-CoA => (R)-Methylmalonyl-CoA. Reaction R02765. No gene is listed for this step.
3) (R)-Methylmalonyl-CoA <=> Succinyl-CoA (R00833, EC 5.4.99.2). Catalysed by methylmalonyl-CoA mutase: scpA (ACQYWY_03815).

Further reactions
* Acetyl-CoA => Acetoacetyl-CoA. 2 Acetyl-CoA <=> CoA + Acetoacetyl-CoA (R00238, EC 2.3.1.9). Catalysed by acetyl-CoA C-acetyltransferase: ACQYWY_01695, ACQYWY_03635, bktB (ACQYWY_03945), ACQYWY_13550, ACQYWY_15535.
* Acetoacetyl-CoA => (R)-3-Hydroxybutanoyl-CoA. (R)-3-Hydroxybutanoyl-CoA + NADP+ <=> Acetoacetyl-CoA + NADPH + H+ (R01977, EC 1.1.1.36). Catalysed by acetoacetyl-CoA reductase: phbB (ACQYWY_03630).
* 2-Phosphoglycolate => Glycolate. 2-Phosphoglycolate + H2O <=> Glycolate + Orthophosphate (R01334, EC 3.1.3.18). Catalysed by phosphoglycolate phosphatase: ACQYWY_10215, gph (ACQYWY_13120).
* Glycolate + Oxygen <=> Glyoxylate + Hydrogen peroxide (R00475, EC 1.1.3.15). Catalysed by glycolate dehydrogenase FAD-linked subunit: ACQYWY_17755; glycolate dehydrogenase FAD-binding subunit: glcE (ACQYWY_15000); glycolate dehydrogenase iron-sulfur subunit: glcF (ACQYWY_14995).
* Hydrogen peroxide => Oxygen. 2 Hydrogen peroxide <=> Oxygen + 2 H2O (R00009, EC 1.11.1.6). Catalysed by catalase: ACQYWY_01130, ACQYWY_09180.
* Glyoxylate + L-Glutamate => 2-Oxoglutarate + Glycine. Glycine + 2-Oxoglutarate <=> Glyoxylate + L-Glutamate (R00372, EC 2.6.1.-). Catalysed by 2-aminoadipate transaminase: ACQYWY_08710, ACQYWY_12345, ACQYWY_19755.
* Glyoxylate => Glycine. L-Alanine + Glyoxylate <=> Pyruvate + Glycine (R00369, EC 2.6.1.-). Catalysed by 2-aminoadipate transaminase: ACQYWY_08710, ACQYWY_12345, ACQYWY_19755.
* Glycine => L-Serine. 5,10-Methylenetetrahydrofolate + Glycine + H2O <=> Tetrahydrofolate + L-Serine (R00945, EC 2.1.2.1). Catalysed by glycine hydroxymethyltransferase: glyA (ACQYWY_05940).
* Hydroxypyruvate => D-Glycerate. D-Glycerate + NAD+ <=> Hydroxypyruvate + NADH + H+ (R01388, EC 1.1.1.81). Catalysed by glyoxylate/hydroxypyruvate/2-ketogluconate reductase: ACQYWY_05265; glyoxylate/hydroxypyruvate reductase: ACQYWY_01900, ACQYWY_12185, ACQYWY_17145.
* Hydroxypyruvate => D-Glycerate. D-Glycerate + NADP+ <=> Hydroxypyruvate + NADPH + H+ (R01392, EC 1.1.1.79, 1.1.1.81). Catalysed by glyoxylate/hydroxypyruvate/2-ketogluconate reductase: ACQYWY_05265; glyoxylate/hydroxypyruvate reductase: ACQYWY_01900, ACQYWY_12185, ACQYWY_17145.
* Glycine => Ammonia. Glycine + Tetrahydrofolate + NAD+ <=> 5,10-Methylenetetrahydrofolate + Ammonia + CO2 + NADH + H+ (R01221, EC 1.4.1.27). Catalysed by glycine cleavage system P protein (glycine dehydrogenase): gcvP (ACQYWY_05495); dihydrolipoyl dehydrogenase: lpdA (ACQYWY_02975), lpdA (ACQYWY_03530); glycine cleavage system T protein (aminomethyltransferase): gcvT (ACQYWY_05485); glycine cleavage system H protein: gcvH (ACQYWY_05490).
* Glyoxylate => 2-Hydroxy-3-oxopropanoate. 2 Glyoxylate <=> 2-Hydroxy-3-oxopropanoate + CO2 (R00013, EC 4.1.1.47). Catalysed by tartronate-semialdehyde synthase: gcl (ACQYWY_19555).
* Formate <=> CO2. Formate + NAD+ <=> H+ + CO2 + NADH (R00519, EC 1.17.1.9). Catalysed by formate dehydrogenase major subunit: fdnG (ACQYWY_19930); formate dehydrogenase iron-sulfur subunit: fdxH (ACQYWY_19925); formate dehydrogenase subunit gamma: ACQYWY_19920.
* Glycolaldehyde <=> Glycolate. Glycolaldehyde + NAD+ + H2O <=> Glycolate + NADH + H+ (R01333, EC 1.2.1.21). Catalysed by lactaldehyde dehydrogenase / glycolaldehyde dehydrogenase: aldA (ACQYWY_10815).
* Glycolate <=> Glyoxylate. Glycolate + NADP+ <=> Glyoxylate + NADPH + H+ (R00465, EC 1.1.1.79). Catalysed by glyoxylate/hydroxypyruvate/2-ketogluconate reductase: ACQYWY_05265; glyoxylate/hydroxypyruvate reductase: ACQYWY_01900, ACQYWY_12185, ACQYWY_17145.
* Glycolate => Glyoxylate. Glycolate + Acceptor <=> Glyoxylate + Reduced acceptor (R00476, EC 1.1.99.14). Catalysed by glycolate dehydrogenase FAD-linked subunit: ACQYWY_17755; glycolate dehydrogenase FAD-binding subunit: glcE; glycolate dehydrogenase iron-sulfur subunit: glcF.
* Hydroxypyruvate <=> 2-Hydroxy-3-oxopropanoate (R01394, EC 5.3.1.22). Catalysed by hydroxypyruvate isomerase: hyi (ACQYWY_19550).
* D-Glycerate <=> 2-Hydroxy-3-oxopropanoate. D-Glycerate + NAD+ <=> 2-Hydroxy-3-oxopropanoate + NADH + H+ (R01745, EC 1.1.1.60). Catalysed by 2-hydroxy-3-oxopropionate reductase: glxR (ACQYWY_19545).
* D-Glycerate <=> 2-Hydroxy-3-oxopropanoate. D-Glycerate + NADP+ <=> 2-Hydroxy-3-oxopropanoate + NADPH + H+ (R01747, EC 1.1.1.60). Catalysed by 2-hydroxy-3-oxopropionate reductase: glxR.
* D-Glycerate => 2-Phospho-D-glycerate. D-Glycerate + ATP <=> 2-Phospho-D-glycerate + ADP (R08572, EC 2.7.1.165). Catalysed by glycerate 2-kinase: ACQYWY_03005, ACQYWY_19565.
* Acetate => Acetyl-CoA. ATP + Acetate + CoA <=> AMP + Diphosphate + Acetyl-CoA (R00235, EC 6.2.1.1). Catalysed by acetyl-CoA synthetase: acs (ACQYWY_22360).
* 4-Hydroxy-2-oxoglutarate <=> Pyruvate + Glyoxylate (R00470, EC 4.1.3.42). Catalysed by 2-dehydro-3-deoxyphosphogluconate aldolase / (4S)-4-hydroxy-2-oxoglutarate aldolase: eda (ACQYWY_03760).
* N-Formylderivatives => Formate. Formamide + H2O <=> Formate + Ammonia (R00524, EC 3.5.1.49). Catalysed by formamidase: fmdA (ACQYWY_17905).
* N-Formylderivatives => Formate. N-Formyl-L-glutamate + H2O <=> Formate + L-Glutamate (R00525, EC 3.5.1.68). Catalysed by N-formylglutamate deformylase: hutG (ACQYWY_16260).
* N-Formylderivatives => Formate. 10-Formyltetrahydrofolate + H2O <=> Formate + Tetrahydrofolate (R00944, EC 3.5.1.10). Catalysed by formyltetrahydrofolate deformylase: purU (ACQYWY_17760).
* N-Formylderivatives => Formate. L-Formylkynurenine + H2O <=> Formate + L-Kynurenine (R01959, EC 3.5.1.9). Catalysed by arylformamidase: kynB (ACQYWY_22300).
* meso-Tartaric acid <=> 2-Hydroxy-3-oxosuccinate. meso-Tartaric acid + NAD+ <=> 2-Hydroxy-3-oxosuccinate + NADH + H+ (R02545, EC 1.1.1.93). Catalysed by tartrate dehydrogenase/decarboxylase / D-malate dehydrogenase: ACQYWY_08060.
* (R,R)-Tartaric acid <=> 2-Hydroxy-3-oxosuccinate. (R,R)-Tartaric acid + NAD+ <=> 2-Hydroxy-3-oxosuccinate + NADH + H+ (R06180, EC 1.1.1.93). Catalysed by tartrate dehydrogenase/decarboxylase / D-malate dehydrogenase: ACQYWY_08060.

Name of this pathway: Glyoxylate and dicarboxylate metabolism - Comamonas sediminis
KEGG pathway csen00630
Class: Metabolism > Carbohydrate metabolism

Modules complete in this genome
* Glyoxylate cycle (M00012)
* Glycine cleavage system (M00621)
